Type II secretion/Type IV pili in Streptococcus thermophilus JIM 8232

Genome GCF_000253395.1 (Bacilli); 5 of 27 orthologous groups present.

- GspE, Type II secretion system/type IV pilus assembly ATPase GspE/PulE/PilB (COG2804): STH8232_RS09230 (WP_014622005.1, 313 aa)
- GspF, Type II secretion system/type IV pilus membrane platform protein GspF/PulF/PilC (COG1459): STH8232_RS09225 (WP_014622004.1, 366 aa)
- GspO, Type II secretion system/type IV prepilin peptidase GspO/PulO/PilD (COG1989): STH8232_RS10420 (WP_082321145.1, 215 aa)
- GspO, Type II secretion system/type IV prepilin peptidase GspO/PulO/PilD (COG2165): STH8232_RS09215 (WP_257608452.1, 142 aa)
- PilF, Type IV pilus assembly pilotin PilF, contains TPR repeats (COG3063): STH8232_RS05725 (WP_041829049.1, 409 aa)
Not found in this genome: EpsS (COG6003), FimT (COG4970), GspC (COG3031), GspD (COG1450), GspL (COG4972), GspM (COG3166), GspN (COG6001), GspS (COG6002), ComE (COG4796), PulJ (COG4795), PilO (COG3167), FimV (COG3170), PilA (COG4969), PilE (COG4968), PilJ (COG6004), PilT (COG2805), PilV (COG4967), PilW (COG4966), PilX (COG4726), PilY1 (COG3419), PilX2 (COG6006), PilY2 (COG6005)
